GTF2IRD2: predicted functional interactions
Reactome functional interaction network. Organism: Homo sapiens.

- GTF2IRD2 has a predicted functional interaction (classifier score) with GTF2IRD1 (0.89), GTF2IRD2B (0.95), TCEANC (0.90).